TSW12
Organism: Solanum lycopersicum
Protein name: Non-specific lipid-transfer protein 1

Receptors in cell-cell communication lists:
1. K4C985: listed by PlantPhoneDB; from orthologs
2. K4DAR0: listed by PlantPhoneDB; from orthologs